Organism: Medicago truncatula
Source: MapMan bin assignment (PLAZA 5.0)

Genes assigned to this bin (1):
- Medtr4g084100

MapMan bin: Nucleotide metabolism > pyrimidines > catabolism > pseudouridine catabolic pathway > pseudouridine kinase (PUKI)
Identifier: 6.2.4.7.1
Parent bin: Nucleotide metabolism > pyrimidines > catabolism > pseudouridine catabolic pathway
